AGORA2 Streptococcus oralis subsp tigurinus 2425: Galactose metabolism
Organism: Streptococcus oralis subsp tigurinus 2425
10 reactions and 10 genes.

- H2O + Lactose 6-phosphate <-> 6-Phospho-D-galactose + D-glucose in the cytosol. 6-phospho-beta-galactosidase (EC 3.2.1.85), no gene assigned.
- H2O + Lactose 6-phosphate <-> 6-Phospho-D-galactose + beta D-glucose in the cytosol. 6-phospho-beta-galactosidase (EC 3.2.1.85), encoded by L697_RS15665.
- 6-Phospho-D-galactose <-> D-Tagatose 6-phosphate in the cytosol. galactose-6-phosphate isomerase (EC 5.3.1.26), encoded by L697_RS15630 or L697_RS15635.
- H2O + Lactose -> D-Galactose + D-glucose in the cytosol. b-galactosidase (EC 3.2.1.23), encoded by L697_RS18090.
- ATP + D-Galactose -> ADP + D-galactopyranose 1-phosphate + H+ in the cytosol. Galactokinase (EC 2.7.1.6), encoded by L697_RS13345.
- D-galactopyranose 1-phosphate + H+ + UTP <-> Diphosphate + UDP-D-galactose(2-) in the cytosol. Galactose-1-Phosphate Uridylyltransferase (EC 2.7.7.10, 2.7.7.64), encoded by L697_RS13350.
- UDPglucose <-> UDP-D-galactose(2-) in the cytosol. UDPglucose 4-Epimerase (EC 5.1.3.2), encoded by L697_RS13920.
- D-galactopyranose 1-phosphate + UDPglucose <-> D-Glucose 1-phosphate + UDP-D-galactose(2-) in the cytosol. UDPglucose-Hexose-1-Phosphate Uridylyltransferase (EC 2.7.7.12), no gene assigned.
- D-Glucose 1-phosphate + H+ + UTP <-> Diphosphate + UDPglucose in the cytosol. UTP-Glucose-1-Phosphate Uridylyltransferase (EC 2.7.7.9), encoded by L697_RS18545.
- D-Tagatose 1,6-biphosphate <-> Dihydroxyacetone phosphate + Glyceraldehyde 3-phosphate in the cytosol. Tagatose-bisphosphate aldolase (EC 4.1.2.40), encoded by L697_RS18060 or L697_RS15645.